# Protein homeostasis > proteolysis > metallopeptidase activities > carboxypeptidase activities > M28-class carboxypeptidase

Organism: Zea mays
Source: MapMan bin assignment (PLAZA 5.0)

Genes assigned to this bin (6):
- LOC100279629 (Zn-dependent exopeptidase superfamily protein)
- LOC100280068 (uncharacterized LOC100280068)
- LOC100280279 (uncharacterized LOC100280279)
- LOC100280900 (glutamate carboxypeptidase 2)
- LOC103638165 (endoplasmic reticulum metallopeptidase 1)
- VP8 (Probable glutamate carboxypeptidase VP8)

Identifier: 19.4.5.7.3
Parent bin: Protein homeostasis > proteolysis > metallopeptidase activities > carboxypeptidase activities
